One subsystem of EMBL GEMs Terasakiella pusilla DSM 6293, a genome-scale metabolic model of Terasakiella pusilla DSM 6293: 13 reactions and 10 genes.
The model file names no subsystems; reactions are grouped by the subsystem or pathway that their identifiers have in BiGG, VMH, KEGG or MetaCyc, so a group may be only a fragment of its pathway.

1. Adenosylhomocysteinase, EC 3.3.1.1
   S-Adenosyl-L-homocysteine + H2O ⇌ Adenosine + L-Homocysteine  (cytosol)
   Genes: WP_028880176.1

2. METS, EC 2.1.1.13
   5-Methyltetrahydrofolate + L-Homocysteine → L-Methionine + 5,6,7,8-Tetrahydrofolate  (cytosol)

3. Methionine adenosyltransferase, EC 2.5.1.6
   ATP + H2O + L-Methionine → S-Adenosyl-L-methionine + Phosphate + Diphosphate  (cytosol)
   Genes: WP_028878237.1

4. Methionine oxidation (spontaneous)
   Hydrogen peroxide + L-Methionine → H2O + L-Methionine Sulfoxide  (cytosol)
   Genes: none (spontaneous)

5. L-methionine-S-oxide reductase, EC 1.8.4.14
   L-Methionine Sulfoxide + Reduced thioredoxin → H2O + L-Methionine + Oxidized thioredoxin  (cytosol)
   Genes: WP_028879744.1

6. Methionine oxidation 2 (spontaneous)
   Hydrogen peroxide + L-Methionine → H2O + L-methionine-R-sulfoxide  (cytosol)
   Genes: none (spontaneous)

7. L-methionine-R-sulfoxide reductase, EC 1.8.4.14
   L-methionine-R-sulfoxide + Reduced thioredoxin → H2O + L-Methionine + Oxidized thioredoxin  (cytosol)
   Genes: WP_028878841.1 or (WP_028877694.1 and WP_028878841.1) or (WP_028878841.1 and WP_038012411.1)

8. Homoserine O trans acetylase, EC 2.3.1.31
   Acetyl-CoA + L-Homoserine ⇌ CoA + O Acetyl L homoserine  (cytosol)
   Genes: WP_028878711.1 or (WP_028879291.1 and WP_028879292.1)

9. O acetylhomoserine  thiol  lyase, EC 2.5.1.49
   Hydrogen sulfide + O Acetyl L homoserine → Acetate + H+ + L-Homocysteine  (cytosol)
   Genes: WP_028878711.1

10. Homoserine O-succinyltransferase, EC 2.3.1.46
   L-Homoserine + Succinyl-CoA → CoA + O-Succinyl-L-homoserine  (cytosol)

11. O-succinylhomoserine lyase (L-cysteine), EC 2.5.1.48
   L-Cysteine + O-Succinyl-L-homoserine → L-Cystathionine + H+ + Succinate  (cytosol)
   Genes: WP_028878711.1

12. Cystathionine b-lyase, EC 4.4.1.8
   L-Cystathionine + H2O → L-Homocysteine + Ammonium + Pyruvate  (cytosol)
   Genes: WP_028878711.1 or WP_028880135.1

13. O-succinylhomoserine lyase (H2S), EC 2.5.1.48
   Hydrogen sulfide + O-Succinyl-L-homoserine → H+ + L-Homocysteine + Succinate  (cytosol)
   Genes: WP_028878711.1

Genes: WP_028880176.1, WP_028878711.1, WP_028880135.1, WP_028879291.1, WP_028879292.1, WP_028878237.1, WP_028879744.1, WP_028878841.1, WP_028877694.1, WP_038012411.1

Subsystem: Methionine Metabolism